Organism: Panicum hallii
Source: MapMan bin assignment (PLAZA 5.0)

Component PnsL1 (1):
Pahal.9G510500

Component PnsL2/PQL1 (1):
Pahal.1G280500

Component PnsL3/PQL2 (1):
Pahal.2G003600

Component PnsL4 (1):
Pahal.1G398600

Component PnsL5 (1):
Pahal.3G148100

MapMan bin: Photosynthesis > photophosphorylation > chlororespiration > NADH dehydrogenase-like (NDH) complex > lumen subcomplex L
Identifier: 1.1.8.1.4
Parent bin: Photosynthesis > photophosphorylation > chlororespiration > NADH dehydrogenase-like (NDH) complex
Child terms with annotated genes: Photosynthesis > photophosphorylation > chlororespiration > NADH dehydrogenase-like (NDH) complex > lumen subcomplex L > component PnsL1 (1); Photosynthesis > photophosphorylation > chlororespiration > NADH dehydrogenase-like (NDH) complex > lumen subcomplex L > component PnsL2/PQL1 (1); Photosynthesis > photophosphorylation > chlororespiration > NADH dehydrogenase-like (NDH) complex > lumen subcomplex L > component PnsL3/PQL2 (1); Photosynthesis > photophosphorylation > chlororespiration > NADH dehydrogenase-like (NDH) complex > lumen subcomplex L > component PnsL4 (1); Photosynthesis > photophosphorylation > chlororespiration > NADH dehydrogenase-like (NDH) complex > lumen subcomplex L > component PnsL5 (1)
